A KEGG organism pathway
Organism: Leuconostoc citreum (Prokaryotes > Bacteria > Bacilli > Leuconostoc)
The steps and any description are KEGG's general ones. This genome's genes are matched to them by orthology.

## Genes
- LCK_00293: Amino acid ABC transporter, substrate binding protein [K02424]
- rpoD (LCK_00744): DNA-directed RNA polymerase, sigma subunit (sigma70/sigma32) [K03086]

The pathway described above: Flagellar assembly - Leuconostoc citreum
KEGG pathway lci02040
Class: Cellular Processes > Cell motility
